Organism: Arabis alpina
Source: PlantRegMap
Method: promoter scan with the factor's binding motif, no further support

Genes with the motif in their promoter (211):
AALP_AA1G044100, AALP_AA1G050800, AALP_AA1G054300, AALP_AA1G058800, AALP_AA1G069300, AALP_AA1G072900, AALP_AA1G125200, AALP_AA1G125300, AALP_AA1G144700, AALP_AA1G182000, AALP_AA1G185400, AALP_AA1G199400, AALP_AA1G223000, AALP_AA1G225700, AALP_AA1G259700, AALP_AA1G259800, AALP_AA1G267400, AALP_AA1G296400, AALP_AA1G317300, AALP_AA1G324300, AALP_AA1G332900, AALP_AA1G342300, AALP_AA2G040400, AALP_AA2G041900, AALP_AA2G057500,
AALP_AA2G074700, AALP_AA2G096400, AALP_AA2G104700, AALP_AA2G109400, AALP_AA2G116200, AALP_AA2G123900, AALP_AA2G136800, AALP_AA2G144900, AALP_AA2G166800, AALP_AA2G166900, AALP_AA2G168400, AALP_AA2G186200, AALP_AA3G071200, AALP_AA3G093000, AALP_AA3G093100, AALP_AA3G118300, AALP_AA3G121100, AALP_AA3G126500, AALP_AA3G140900, AALP_AA3G146200, AALP_AA3G147500, AALP_AA3G174600, AALP_AA3G197500, AALP_AA3G198200, AALP_AA3G201300,
AALP_AA3G211000, AALP_AA3G212400, AALP_AA3G218500, AALP_AA3G227100, AALP_AA3G231700, AALP_AA3G233000, AALP_AA3G273500, AALP_AA3G280400, AALP_AA3G301200, AALP_AA3G313500, AALP_AA3G345700, AALP_AA4G006400, AALP_AA4G011600, AALP_AA4G017700, AALP_AA4G072800, AALP_AA4G094100, AALP_AA4G100100, AALP_AA4G105200, AALP_AA4G124000, AALP_AA4G186300, AALP_AA4G206300, AALP_AA4G207900, AALP_AA4G246200, AALP_AA4G251700, AALP_AA4G259700,
AALP_AA4G262000, AALP_AA5G005000, AALP_AA5G005900, AALP_AA5G019900, AALP_AA5G027600, AALP_AA5G034400, AALP_AA5G042300, AALP_AA5G059500, AALP_AA5G059600, AALP_AA5G067300, AALP_AA5G069700, AALP_AA5G075200, AALP_AA5G076400, AALP_AA5G115100, AALP_AA5G115500, AALP_AA5G128800, AALP_AA5G143800, AALP_AA5G156300, AALP_AA5G157600, AALP_AA5G190700, AALP_AA5G196800, AALP_AA5G199500, AALP_AA5G207300, AALP_AA5G222700, AALP_AA5G237600,
AALP_AA5G261700, AALP_AA5G271500, AALP_AA5G281000, AALP_AA6G037600, AALP_AA6G037700, AALP_AA6G042000, AALP_AA6G042100, AALP_AA6G045700, AALP_AA6G046500, AALP_AA6G072400, AALP_AA6G101100, AALP_AA6G115100, AALP_AA6G123000, AALP_AA6G133200, AALP_AA6G137300, AALP_AA6G158400, AALP_AA6G165400, AALP_AA6G167900, AALP_AA6G170700, AALP_AA6G196900, AALP_AA6G255300, AALP_AA6G307500, AALP_AA6G320800, AALP_AA6G324400, AALP_AA6G327700,
AALP_AA6G341700, AALP_AA7G009800, AALP_AA7G016000, AALP_AA7G044800, AALP_AA7G057800, AALP_AA7G067900, AALP_AA7G080400, AALP_AA7G092600, AALP_AA7G108500, AALP_AA7G116600, AALP_AA7G129400, AALP_AA7G133700, AALP_AA7G146100, AALP_AA7G167100, AALP_AA7G178800, AALP_AA7G182400, AALP_AA7G190300, AALP_AA7G214300, AALP_AA7G251600, AALP_AA7G252100, AALP_AA7G264800, AALP_AA8G017500, AALP_AA8G019400, AALP_AA8G031800, AALP_AA8G038200,
AALP_AA8G049700, AALP_AA8G069000, AALP_AA8G079000, AALP_AA8G095500, AALP_AA8G127600, AALP_AA8G137100, AALP_AA8G173000, AALP_AA8G177400, AALP_AA8G180200, AALP_AA8G205200, AALP_AA8G212200, AALP_AA8G214300, AALP_AA8G243400, AALP_AA8G248300, AALP_AA8G282000, AALP_AA8G289700, AALP_AA8G308600, AALP_AA8G314400, AALP_AA8G336000, AALP_AA8G342900, AALP_AA8G345900, AALP_AA8G346300, AALP_AA8G369400, AALP_AA8G382000, AALP_AA8G383300,
AALP_AA8G385100, AALP_AA8G392700, AALP_AA8G401000, AALP_AA8G404200, AALP_AA8G446700, AALP_AA8G460100, AALP_AA8G475500, AALP_AA8G490600, AALP_AA8G505600, AALP_AA8G509100, AALP_AA8G514800, AALP_AAs38924U000100, AALP_AAs40874U000300, AALP_AAs40938U000100, AALP_AAs41246U000300, AALP_AAs41372U000100, AALP_AAs42539U000100, AALP_AAs45893U000100, AALP_AAs48803U000200, AALP_AAs50665U000600, AALP_AAs51720U000600, AALP_AAs53541U000100, AALP_AAs55560U001200, AALP_AAs55560U001300, AALP_AAs59333U000100,
AALP_AAs59600U000300, AALP_AAs60109U000100, AALP_AAs60910U000600, AALP_AAs61656U000100, AALP_AAs62041U000200, AALP_AAs66747U002000, AALP_AAs66769U000100, AALP_AAs70636U001100, AALP_AAs71109U000300, AALP_AAs75074U000100, SPL12

Regulon: AALP_AA2G237900 targets
